Klebsiella pneumoniae MS6671

Carbohydrate-active enzymes of this genome, by CAZy family (locus or protein name [GenBank protein]).
Taxonomy ID: 573
Lineage: cellular organisms; Bacteria; Pseudomonadati; Pseudomonadota; Gammaproteobacteria; Enterobacterales; Enterobacteriaceae; Klebsiella; complex; Klebsiella pneumoniae
Glycoside Hydrolases (GH) in 70 proteins; GlycosylTransferases (GT) in 43 proteins; Polysaccharide Lyases (PL) in 1 proteins; Carbohydrate Esterases (CE) in 5 proteins; Carbohydrate-Binding Modules (CBM) in 14 proteins

GH1 (8): MS6671_39210 [CEP73563.1]; MS6671_27260 [CEP72369.1]; MS6671_15990 [CEP71243.1]; MS6671_39380 [CEP73580.1]; MS6671_36730 [CEP73315.1]; MS6671_33850 [CEP73027.1]; MS6671_41130 [CEP73755.1]; MS6671_41940 [CEP73836.1]
GH2 (3): MS6671_pA1910 [CEP74870.1]; MS6671_pA2090 [CEP74888.1]; MS6671_23570 [CEP72001.1]
GH3 (2): MS6671_18510 [CEP71495.1]; MS6671_33780 [CEP73020.1]
GH4 (7): MS6671_19810 [CEP71625.1]; MS6671_04800 [CEP70124.1]; MS6671_03410 [CEP69985.1]; MS6671_24390 [CEP72083.1]; MS6671_49770 [CEP74619.1]; MS6671_48990 [CEP74541.1]; MS6671_21190 [CEP71763.1]
GH5+CBM35 (1): MS6671_39390 [CEP73581.1]
GH8 (2): MS6671_47740 [CEP74416.1]; MS6671_47660 [CEP74408.1]
GH13 (4): MS6671_48180 [CEP74460.1]; MS6671_31810 [CEP72823.1]; MS6671_25820 [CEP72226.1]; MS6671_04820 [CEP70126.1]
GH18 (1): MS6671_19470 [CEP71591.1]
GH19 (1): MS6671_08720 [CEP70516.1]
GH23 (5): MS6671_06820 [CEP70326.1]; MS6671_37310 [CEP73373.1]; MS6671_30650 [CEP72708.1]; MS6671_42580 [CEP73900.1]; MS6671_02780 [CEP69922.1]
GH23+CBM50+CBM50 (1): MS6671_09610 [CEP70605.1]
GH24 (1): MS6671_32250 [CEP72867.1]
GH31 (2): MS6671_49010 [CEP74543.1]; MS6671_16040 [CEP71248.1]
GH32 (2): MS6671_41250 [CEP73767.1]; MS6671_12640 [CEP70908.1]
GH36 (1): MS6671_00540 [CEP69698.1]
GH37 (2): MS6671_30630 [CEP72706.1]; MS6671_47540 [CEP74396.1]
GH39 (1): MS6671_33090 [CEP72951.1]
GH42 (1): MS6671_11820 [CEP70826.1]
GH43 (1): MS6671_08060 [CEP70450.1]
GH43+CBM91 (2): MS6671_05450 [CEP70189.1]; MS6671_42760 [CEP73918.1]
GH53 (1): MS6671_11810 [CEP70825.1]
GH77 (1): MS6671_46650 [CEP74307.1]
GH78 (1): MS6671_26520 [CEP72295.1]
GH102 (1): MS6671_40450 [CEP73687.1]
GH103 (1): MS6671_39050 [CEP73547.1]
GH104 (1): MS6671_43490 [CEP73991.1]
GH105 (1): MS6671_31540 [CEP72796.1]
GH108 (2): MS6671_37590 [CEP73401.1]; MS6671_20690 [CEP71713.1]
GH186 (2): MS6671_18100 [CEP71454.1]; MS6671_27090 [CEP72352.1]
GHnc (5): MS6671_48170 [CEP74459.1]; MS6671_pB1170 [CEP75088.1]; MS6671_pC0210 [CEP75128.1]; MS6671_pA2620 [CEP74941.1]; MS6671_18420 [CEP71486.1]
GT2 (11): MS6671_48560 [CEP74498.1]; MS6671_32900 [CEP72932.1]; MS6671_47780 [CEP74420.1]; MS6671_33120 [CEP72954.1]; MS6671_18110 [CEP71455.1]; MS6671_03520 [CEP69996.1]; MS6671_32920 [CEP72934.1]; MS6671_47680 [CEP74410.1]; MS6671_48430 [CEP74485.1]; MS6671_47310 (PmrF) [CEP74373.1]; MS6671_48580 [CEP74500.1]
GT4 (5): MS6671_33080 [CEP72950.1]; MS6671_32910 [CEP72933.1]; MS6671_48540 [CEP74496.1]; MS6671_48550 [CEP74497.1]; MS6671_33100 [CEP72952.1]
GT5 (1): MS6671_46750 [CEP74317.1]
GT9 (5): MS6671_48510 [CEP74493.1]; MS6671_19270 [CEP71571.1]; MS6671_48480 [CEP74490.1]; MS6671_48530 [CEP74495.1]; MS6671_48470 (fragment) [CEP74489.1]
GT19 (1): MS6671_09360 [CEP70580.1]
GT20 (1): MS6671_31570 [CEP72799.1]
GT26 (1): MS6671_01420 [CEP69786.1]
GT28 (1): MS6671_07850 (fragment) [CEP70429.1]
GT30 (1): MS6671_48570 [CEP74499.1]
GT35 (2): MS6671_46740 [CEP74316.1]; MS6671_46660 [CEP74308.1]
GT51 (4): MS6671_46460 (MrcA) [CEP74288.1]; MS6671_45010 [CEP74143.1]; MS6671_36980 [CEP73340.1]; MS6671_08560 (MrcB) [CEP70500.1]
GT56 (1): MS6671_01400 [CEP69784.1]
GT73 (1): MS6671_48490 [CEP74491.1]
GT83 (1): MS6671_47280 (PmrK) [CEP74370.1]
GT111+GT8 (1): MS6671_32940 [CEP72936.1]
GT119 (2): MS6671_07840 [CEP70428.1]; MS6671_14320 [CEP71076.1]
GT120 (1): MS6671_01410 [CEP69785.1]
GT121 (1): MS6671_48500 [CEP74492.1]
GTnc (1): MS6671_33110 [CEP72953.1]
PL22 (1): MS6671_41300 [CEP73772.1]
CE4 (1): MS6671_25320 [CEP72176.1]
CE4+GH153 (1): MS6671_03530 [CEP69997.1]
CE8 (1): MS6671_15400 [CEP71184.1]
CE9 (1): MS6671_14570 [CEP71101.1]
CE11 (1): MS6671_07910 [CEP70435.1]
CBM34+GH13 (1): MS6671_10940 [CEP70738.1]
CBM41+CBM48+GH13 (1): MS6671_08540 [CEP70498.1]
CBM48+GH13 (3): MS6671_46770 [CEP74319.1]; MS6671_pB0770 [CEP75048.1]; MS6671_46780 [CEP74320.1]
CBM50 (4): MS6671_39730 [CEP73615.1]; MS6671_41800 [CEP73822.1]; MS6671_24810 [CEP72125.1]; MS6671_31360 [CEP72778.1]